Coenzyme A biosynthesis in Planctomicrobium piriforme

Class: Cofactor biosynthesis. Proteins placed by automatic annotation (unreviewed entries).

Sub-pathway: CoA from (R)-pantothenate
Step 1 of 5: pantothenate kinase (EC 2.7.1.33). Genes: coaX (SAMN05421753_10229, A0A1I3C0C1)
  (R)-pantothenate + ATP = (R)-4'-phosphopantothenate + ADP + H(+) [RHEA:16373]
Step 4 of 5: pantetheine-phosphate adenylyltransferase (EC 2.7.7.3). Genes: coaD (SAMN05421753_110101, A0A1I3J9D5)
  (R)-4'-phosphopantetheine + ATP + H(+) = 3'-dephospho-CoA + diphosphate [RHEA:19801]
Step 5 of 5: dephospho-CoA kinase (EC 2.7.1.24). Genes: coaE (SAMN05421753_110144, A0A1I3JES5)
  3'-dephospho-CoA + ATP = ADP + CoA + H(+) [RHEA:18245]
